Pathway: Ribosome biogenesis in eukaryotes - Cotesia glomerata
KEGG pathway cglo03008
Organism: Cotesia glomerata (Eukaryotes > Animals > Insects > Hymenoptera)
The steps and any description are KEGG's general ones. This genome's genes are matched to them by orthology.
Only part of this genome's gene assignments is listed here.
Class: Genetic Information Processing > Translation

[Genes]
* Pop1 (123274457): ribonuclease P/MRP protein subunit POP1 [K01164; EC 3.1.26.5]
* 123264485: small subunit 18S ribosomal RNA [K01979]
* 123264486: large subunit 28S/25S ribosomal RNA [K01982]
* CkIIalpha (123259443): casein kinase II subunit alpha [K03097; EC 2.7.11.1]
* CkIIbeta (123272606): casein kinase II subunit beta [K03115]
* eIF6 (123269541): translation initiation factor 6 [K03264]
* Pop5 (123266302): ribonuclease P/MRP protein subunit POP5 [K03537; EC 3.1.26.5]
* Pop4 (123271433): ribonuclease P protein subunit POP4 [K03538; EC 3.1.26.5]
* drosha (123272359): ribonuclease III [K03685; EC 3.1.26.3]
* Non1 (123266626): nucleolar GTP-binding protein [K06943]
* RIOK1 (123274872): RIO kinase 1 [K07178; EC 2.7.11.1]
* RIOK2 (123258625): RIO kinase 2 [K07179; EC 2.7.11.1]
* Nmd3 (123274322): 60S ribosomal export protein NMD3 [K07562]
* Ran (123264862): GTP-binding nuclear protein Ran [K07936]
* Rtc1 (123263352): RNA 3'-terminal phosphate cyclase-like protein [K11108]
* Gar1 (123265511): H/ACA ribonucleoprotein complex subunit 1 [K11128]
* Nop10 (123275105): H/ACA ribonucleoprotein complex subunit 3 [K11130]
* Nop60B (123272689): H/ACA ribonucleoprotein complex subunit 4 [K11131; EC 5.4.99.-]
* 123270647: RNA-binding protein NOB1 [K11883]
* pcm (123260544): 5'-3' exoribonuclease 1 [K12618; EC 3.1.13.-]
* Rat1 (123262434): 5'-3' exoribonuclease 2 [K12619; EC 3.1.13.-]
* hoip (123268801): U4/U6 small nuclear ribonucleoprotein SNU13 [K12845]
* 123272129: oligoribonuclease [K13288; EC 3.1.-.-]
* Nxt1 (123261914): NTF2-related export protein 1/2 [K14285]
* emb (123260144): exportin-1 [K14290]
* 123262320: small nucleolar RNA U3 [K14483]
* l(1)G0020 (123271828): N-acetyltransferase 10 [K14521; EC 2.3.1.-]
* 123272753: ribonucleases P/MRP protein subunit RPP38 [K14523; EC 3.1.26.5]
* Rpp25 (123264545): ribonucleases P/MRP protein subunit RPP25 [K14525; EC 3.1.26.5]
* Rpp20 (123260413): ribonuclease P/MRP protein subunit RPP20 [K14527; EC 3.1.26.5]
* 123270870: ribonucleases P/MRP protein subunit RPP40 [K14530; EC 3.1.26.5]
* 123260132: ribosome assembly protein 1 [K14536; EC 3.6.5.-]
* Ns2 (123271163): nuclear GTP-binding protein [K14537]
* Ns1 (123261088): nuclear GTP-binding protein [K14538]
* Ns3 (123274330): large subunit GTPase 1 [K14539; EC 3.6.1.-]
* Mat89Ba (123258740): U3 small nucleolar RNA-associated protein 22 [K14544]
* 123264318: ribosomal RNA-processing protein 7 [K14545]
* l(3)72Dn (123263449): U3 small nucleolar RNA-associated protein 4 [K14548]
* 123258668: U3 small nucleolar RNA-associated protein 15 [K14549]
* l(2)k09022 (123261943): U3 small nucleolar RNA-associated protein 10 [K14550]
* l(2)05287 (123265001): NET1-associated nuclear protein 1 (U3 small nucleolar RNA-associated protein 17) [K14552]
* wcd (123273208): U3 small nucleolar RNA-associated protein 18 [K14553]
* 123264666: U3 small nucleolar RNA-associated protein 21 [K14554]
* 123258769: U3 small nucleolar RNA-associated protein 13 [K14555]
* 123260760: U3 small nucleolar RNA-associated protein 12 [K14556]
* 123266257: U3 small nucleolar RNA-associated protein 6 homolog [K14557]
* 123263649: periodic tryptophan protein 2 [K14558]
* 123258482: U3 small nucleolar RNA-associated protein MPP10 [K14559]
* 123265457: U3 small nucleolar ribonucleoprotein protein IMP3 [K14560]
* 123261788: U3 small nucleolar ribonucleoprotein protein IMP4 [K14561]
* Fib (123260090): rRNA 2'-O-methyltransferase fibrillarin [K14563; EC 2.1.1.-]
* Nop56 (123270205): nucleolar protein 56 [K14564]
* nop5 (123267121): nucleolar protein 58 [K14565]
* Bka (123268209): U3 small nucleolar RNA-associated protein 24 [K14566]
* 123263375: U3 small nucleolar RNA-associated protein 14 [K14567]
* 123261866: ribosome biogenesis protein BMS1 [K14569]
* smid (123260155): ribosome biogenesis ATPase [K14571]
* 123258498: midasin [K14572]
* 123262567: nucleolar protein 4 [K14573]
* Sbds (123265520): ribosome maturation protein SDO1 [K14574]
* 123273537: ATPase family gene 2 protein homolog A [K14575]
* Ak6 (123259555): adenylate kinase [K18532; EC 2.7.4.3]
